Cyanoamino acid metabolism in unclassified Bacteroides (metagenomic species pangenome msp_0799)
Subsystem of Gut microbiome atlas model msp_0799, a genome-scale metabolic model of unclassified Bacteroides (metagenomic species pangenome msp_0799). It holds 5 reactions.
The model file names no subsystems; reactions are grouped by the subsystem or pathway that their identifiers have in BiGG, VMH, KEGG or MetaCyc, so a group may be only a fragment of its pathway.

- NH3 + L-Glutamate -> 2 H2O + H+ + 4-Amino-4-cyanobutanoic acid in the cytosol. gamma-Amino-gamma-cyanobutanoate aminohydrolase (EC 3.5.5.1), no gene assigned.
- H2O + (R)-Amygdalin -> D-Glucose + (R)-Prunasin in the cytosol. amygdalin beta-glucosidase (EC 3.2.1.117), no gene assigned.
- H2O + (R)-Prunasin -> D-Glucose + Mandelonitrile in the cytosol. (R)-Prunasin beta-D-glucohydrolase (EC 3.2.1.118), no gene assigned.
- NH3 + Alanine -> 2 H2O + H+ + alpha-Aminopropiononitrile in the cytosol. alpha-Aminopropiononitrile aminohydrolase (EC 3.5.5.1), no gene assigned.
- NH3 + L-Alanine -> 2 H2O + H+ + alpha-Aminopropiononitrile in the cytosol. nitrilase (EC 3.5.5.1), no gene assigned.